AMP biosynthesis via salvage pathway in Anabas testudineus

Class: Purine metabolism. Proteins placed by automatic annotation (unreviewed entries).

Sub-pathway: AMP from adenine
Step 1 of 1: adenine phosphoribosyltransferase (EC 2.4.2.7). Genes: APRT (A0A3Q1H9P8)
  AMP + diphosphate = 5-phospho-alpha-D-ribose 1-diphosphate + adenine [RHEA:16609]

Sub-pathway: AMP from adenosine
Step 1 of 1: adenosine kinase (EC 2.7.1.20). Genes: ENSATEG00000021940.3 (A0A3Q1JMG0), ADK (A0A3Q1JQD6)
  adenosine + ATP = AMP + ADP + H(+) [RHEA:20824]
